Organism: Morus notabilis
Source: PlantRegMap
Method: promoter motif matches that lie in conserved elements or pass the FunTFBS conservation filter

Targets with a functional binding site (FunTFBS) (7):
L484_023378, L484_000847, L484_004572, L484_007942, L484_017676, L484_005074, L484_006402

Targets with a motif in a conserved element (76):
L484_015555, L484_019249, L484_021047, L484_002447, L484_020239, L484_016224, L484_015379, L484_017664, L484_015283, L484_013506, L484_025302, L484_006145, L484_015227, L484_013761, L484_001662, L484_002468, L484_002114, L484_005419, L484_018794, L484_023595, Cytochrome, Flap, L484_013782, L484_022778, L484_007352,
L484_003992, L484_008572, L484_011535, L484_009831, L484_022636, hypothetical, L484_002011, L484_018088, L484_014989, L484_002446, L484_010357, L484_025731, L484_016514, L484_015386, L484_013801, L484_018033, L484_011858, L484_027679, L484_009985, L484_003257, L484_016221, L484_016263, L484_016668, L484_005307, L484_013195,
L484_016144, L484_026274, L484_025056, L484_001327, L484_005769, L484_005835, L484_010245, L484_000970, L484_021926, L484_016615, L484_008763, L484_012165, L484_025730, L484_010159, L484_010547, L484_002010, L484_010330, L484_004748, L484_027567, L484_009974, L484_018034, L484_010025, L484_014345, L484_017678, L484_020316,
L484_001078

Regulon: L484_026708 targets
